Organism: Drosophila yakuba. Proteins placed by automatic annotation (unreviewed entries).

Member: adrenodoxin-NADP(+) reductase (EC 1.18.1.6). Genes: Dyak\GE13030 (Dyak_GE13030, B4P7H3)
  2 reduced [adrenodoxin] + NADP(+) + H(+) = 2 oxidized [adrenodoxin] + NADPH [RHEA:42312]

Pathway: cholesterol metabolism (steroid metabolism) in Drosophila yakuba.
